Organism: Drosophila melanogaster

Receptors in cell-cell communication lists:
- Fili: listed by FlyPhoneDB2; other; moderate rank; prediction
- trn: listed by FlyPhoneDB2; other; moderate rank; prediction

Ligand: kek1